Pathway: C5-Branched dibasic acid metabolism - Isoalcanivorax pacificus
KEGG pathway apac00660
Organism: Isoalcanivorax pacificus (Prokaryotes > Bacteria > other Gammaproteobacteria > Isoalcanivorax)
Projected from a reference pathway through KEGG orthologs, so not all of it need apply to this organism.
Class: Metabolism > Carbohydrate metabolism

[Isoleucine biosynthesis, pyruvate => 2-oxobutanoate (module M00535, partly present)]
1. Pyruvate => (R)-2-Methylmalate. Reaction R07399. No gene is listed for this step.
2. (R)-2-Methylmalate <=> 2-Methylmaleate. (R)-2-Methylmalate <=> 2-Methylmaleate + H2O (R03896, EC 4.2.1.35). Catalysed by 3-isopropylmalate/(R)-2-methylmalate dehydratase large subunit: S7S_08200; 3-isopropylmalate/(R)-2-methylmalate dehydratase small subunit: leuD (S7S_08205).
3. 2-Methylmaleate <=> D-erythro-3-Methylmalate. 2-Methylmaleate + H2O <=> D-erythro-3-Methylmalate (R03898, EC 4.2.1.35). Catalysed by 3-isopropylmalate/(R)-2-methylmalate dehydratase large subunit: S7S_08200; 3-isopropylmalate/(R)-2-methylmalate dehydratase small subunit: leuD.
4. D-erythro-3-Methylmalate <=> 2-Oxobutanoate. 2-Oxobutanoate + CO2 + NADH + H+ <=> D-erythro-3-Methylmalate + NAD+ (R00994, EC 1.1.1.85). Catalysed by 3-isopropylmalate dehydrogenase: S7S_08210.

[Further reactions]
Pyruvate => (S)-2-Acetolactate. (S)-2-Acetolactate + CO2 <=> 2 Pyruvate (R00226, EC 2.2.1.6). Catalysed by acetolactate synthase I/II/III large subunit: S7S_03315, S7S_05840; acetolactate synthase I/III small subunit: ilvH (S7S_03320).
Itaconate <=> Itaconyl-CoA. ATP + Itaconate + CoA <=> ADP + Orthophosphate + Itaconyl-CoA (R02404, EC 6.2.1.5). Catalysed by succinyl-CoA synthetase alpha subunit: S7S_08020; succinyl-CoA synthetase beta subunit: S7S_08015.
Itaconyl-CoA <=> Itaconate. Succinyl-CoA + Itaconate <=> Succinate + Itaconyl-CoA (R02407, EC 2.8.3.-). Catalysed by itaconate CoA-transferase: S7S_06585.
(3S)-Citramalyl-CoA <=> Pyruvate. (3S)-Citramalyl-CoA <=> Acetyl-CoA + Pyruvate (R00237, EC 4.1.3.25). Catalysed by (S)-citramalyl-CoA lyase: S7S_06580.
(3S)-Citramalyl-CoA <=> Itaconyl-CoA. (3S)-Citramalyl-CoA <=> Itaconyl-CoA + H2O (R02491, EC 4.2.1.56). Catalysed by itaconyl-CoA hydratase / mesaconyl-C4 CoA hydratase: S7S_06600.
(S)-2-Methylmalate <=> (3S)-Citramalyl-CoA. Succinyl-CoA + (S)-2-Methylmalate <=> Succinate + (3S)-Citramalyl-CoA (R03154, EC 2.8.3.22). Catalysed by itaconate CoA-transferase: S7S_06585.
